Entner-Doudoroff pathway in Actinotignum schaalii CCUG 27420

Genome GCF_000724605.1 (Actinomycetota); 1 of 1 orthologous groups present.

- Eda, 2-keto-3-deoxy-6-phosphogluconate aldolase (COG0800; EC 4.1.2.14): FB03_RS02100 (WP_026429349.1, 215 aa)
